# Pentose phosphate pathway - Streptomyces poriferorum
KEGG pathway spof00030
Organism: Streptomyces poriferorum (Prokaryotes > Bacteria > Actinomycetota > Streptomyces)
Derived from the reference map by orthology, which does not show that the pathway is active here.
Class: Metabolism > Carbohydrate metabolism

## Pentose phosphate pathway (Pentose phosphate cycle) (module M00004, complete in this genome)
1. beta-D-Glucose 6-phosphate => D-Glucono-1,5-lactone 6-phosphate. beta-D-Glucose 6-phosphate + NADP+ <=> D-Glucono-1,5-lactone 6-phosphate + NADPH + H+ (R02736, EC 1.1.1.363, 1.1.1.49). Catalysed by glucose-6-phosphate 1-dehydrogenase: zwf (P8A21_09085). Alternatively: beta-D-Glucose 6-phosphate + NAD+ <=> D-Glucono-1,5-lactone 6-phosphate + NADH + H+ (R10907, EC 1.1.1.363). Catalysed by glucose-6-phosphate 1-dehydrogenase: zwf.
2. D-Glucono-1,5-lactone 6-phosphate => 6-Phospho-D-gluconate. D-Glucono-1,5-lactone 6-phosphate + H2O <=> 6-Phospho-D-gluconate (R02035, EC 3.1.1.31). Catalysed by 6-phosphogluconolactonase: pgl (P8A21_09095); 6-phosphogluconolactonase: P8A21_32415.
3. 6-Phospho-D-gluconate => D-Ribulose 5-phosphate. 6-Phospho-D-gluconate + NADP+ <=> D-Ribulose 5-phosphate + CO2 + NADPH + H+ (R01528, EC 1.1.1.44). Catalysed by 6-phosphogluconate dehydrogenase: gnd (P8A21_19640), gndA (P8A21_36200). Alternatively: 6-Phospho-D-gluconate + NAD+ <=> D-Ribulose 5-phosphate + CO2 + NADH + H+ (R10221, EC 1.1.1.343). Catalysed by 6-phosphogluconate dehydrogenase: gnd, gndA.
4. D-Ribulose 5-phosphate <=> D-Xylulose 5-phosphate (R01529, EC 5.1.3.1). Catalysed by ribulose-phosphate 3-epimerase: rpe (P8A21_06325).
5. From the product of step 3: D-Ribulose 5-phosphate <=> D-Ribose 5-phosphate. D-Ribose 5-phosphate <=> D-Ribulose 5-phosphate (R01056, EC 5.3.1.6). Catalysed by ribose 5-phosphate isomerase B: P8A21_12715.
6. D-Ribose 5-phosphate + D-Xylulose 5-phosphate <=> Sedoheptulose 7-phosphate + D-Glyceraldehyde 3-phosphate. Sedoheptulose 7-phosphate + D-Glyceraldehyde 3-phosphate <=> D-Ribose 5-phosphate + D-Xylulose 5-phosphate (R01641, EC 2.2.1.1). Catalysed by transketolase: P8A21_04110, tkt (P8A21_09075), P8A21_35580.
7. Sedoheptulose 7-phosphate + D-Glyceraldehyde 3-phosphate <=> D-Erythrose 4-phosphate + D-Fructose 6-phosphate (R08575, EC 2.2.1.2). Catalysed by transaldolase: tal (P8A21_09080).
8. D-Erythrose 4-phosphate + D-Xylulose 5-phosphate <=> D-Fructose 6-phosphate + D-Glyceraldehyde 3-phosphate. D-Fructose 6-phosphate + D-Glyceraldehyde 3-phosphate <=> D-Erythrose 4-phosphate + D-Xylulose 5-phosphate (R01067, EC 2.2.1.1). Catalysed by transketolase: P8A21_04110, tkt, P8A21_35580.
9. D-Fructose 6-phosphate <=> alpha-D-Glucose 6-phosphate. alpha-D-Glucose 6-phosphate <=> D-Fructose 6-phosphate (R13199, EC 5.3.1.9). Catalysed by glucose-6-phosphate isomerase: pgi (P8A21_09115).
10. alpha-D-Glucose 6-phosphate <=> beta-D-Glucose 6-phosphate (R02739, EC 5.3.1.9). Catalysed by glucose-6-phosphate isomerase: pgi.

## Formaldehyde assimilation, ribulose monophosphate pathway (module M00345, partly present)
1. D-Ribulose 5-phosphate + Formaldehyde <=> D-arabino-Hex-3-ulose 6-phosphate. Reaction R05338. No gene is listed for this step.
2. D-arabino-Hex-3-ulose 6-phosphate <=> D-Fructose 6-phosphate. Reaction R05339. No gene is listed for this step.
3. D-Fructose 6-phosphate => D-Fructose 1,6-bisphosphate. ATP + D-Fructose 6-phosphate <=> ADP + D-Fructose 1,6-bisphosphate (R00756, EC 2.7.1.11). Catalysed by ATP-dependent phosphofructokinase / diphosphate-dependent phosphofructokinase: P8A21_04610, P8A21_10165, P8A21_27735.
4. D-Fructose 1,6-bisphosphate <=> D-Glyceraldehyde 3-phosphate. D-Fructose 1,6-bisphosphate <=> Glycerone phosphate + D-Glyceraldehyde 3-phosphate (R01068, EC 4.1.2.13). Catalysed by fructose-bisphosphate aldolase, class II: fbaA (P8A21_18430), P8A21_21945.

## Further reactions
2-Dehydro-3-deoxy-6-phospho-D-gluconate <=> D-Glyceraldehyde 3-phosphate + Pyruvate (R05605, EC 4.1.2.14). Catalysed by 2-dehydro-3-deoxyphosphogluconate aldolase / (4S)-4-hydroxy-2-oxoglutarate aldolase: P8A21_00305, eda (P8A21_11155).
D-Ribose 5-phosphate <=> 5-Phospho-alpha-D-ribose 1-diphosphate. ATP + D-Ribose 5-phosphate <=> AMP + 5-Phospho-alpha-D-ribose 1-diphosphate (R01049, EC 2.7.6.1). Catalysed by ribose-phosphate pyrophosphokinase: P8A21_15500.
2-Dehydro-3-deoxy-D-gluconate => 2-Dehydro-3-deoxy-6-phospho-D-gluconate. ATP + 2-Dehydro-3-deoxy-D-gluconate <=> ADP + 2-Dehydro-3-deoxy-6-phospho-D-gluconate (R01541, EC 2.7.1.45). Catalysed by 2-dehydro-3-deoxygluconokinase: P8A21_00300, P8A21_25415.
D-Xylulose 5-phosphate => D-Glyceraldehyde 3-phosphate. D-Xylulose 5-phosphate + Orthophosphate <=> Acetyl phosphate + D-Glyceraldehyde 3-phosphate + H2O (R01621, EC 4.1.2.9). Catalysed by xylulose-5-phosphate/fructose-6-phosphate phosphoketolase: P8A21_01345.
D-Fructose 6-phosphate <=> D-Fructose 1,6-bisphosphate. Diphosphate + D-Fructose 6-phosphate <=> Orthophosphate + D-Fructose 1,6-bisphosphate (R00764, EC 2.7.1.90). Catalysed by ATP-dependent phosphofructokinase / diphosphate-dependent phosphofructokinase: P8A21_04610, P8A21_10165, P8A21_27735.
D-Fructose 1,6-bisphosphate => D-Fructose 6-phosphate. D-Fructose 1,6-bisphosphate + H2O <=> D-Fructose 6-phosphate + Orthophosphate (R00762, EC 3.1.3.11). Catalysed by fructose-1,6-bisphosphatase II: glpX (P8A21_25860).
alpha-D-Glucose 6-phosphate <=> beta-D-Fructose 6-phosphate (R02740, EC 5.3.1.9). Catalysed by glucose-6-phosphate isomerase: pgi.
D-Gluconic acid => 6-Phospho-D-gluconate. ATP + D-Gluconic acid <=> ADP + 6-Phospho-D-gluconate (R01737, EC 2.7.1.12). Catalysed by gluconokinase: P8A21_07645.
D-Glucono-1,5-lactone => D-Gluconic acid. D-Glucono-1,5-lactone + H2O <=> D-Gluconic acid (R01519, EC 3.1.1.17). Catalysed by gluconolactonase: P8A21_18780.
D-Ribose <=> D-Ribose 5-phosphate. ATP + D-Ribose <=> ADP + D-Ribose 5-phosphate (R01051, EC 2.7.1.15). Catalysed by ribokinase: rbsK (P8A21_09675).
alpha-D-Ribose 1-phosphate <=> D-Ribose 5-phosphate (R01057, EC 5.4.2.2). Catalysed by phosphoglucomutase: pgm (P8A21_01750).
beta-D-Glucose <=> D-Glucono-1,5-lactone. beta-D-Glucose + NAD+ <=> D-Glucono-1,5-lactone + NADH + H+ (R01520, EC 1.1.1.47). Catalysed by glucose 1-dehydrogenase: P8A21_36650.
beta-D-Glucose <=> D-Glucono-1,5-lactone. beta-D-Glucose + NADP+ <=> D-Glucono-1,5-lactone + NADPH + H+ (R01521, EC 1.1.1.47). Catalysed by glucose 1-dehydrogenase: P8A21_36650.
2-Deoxy-D-ribose 5-phosphate <=> D-Glyceraldehyde 3-phosphate. 2-Deoxy-D-ribose 5-phosphate <=> D-Glyceraldehyde 3-phosphate + Acetaldehyde (R01066, EC 4.1.2.4). Catalysed by deoxyribose-phosphate aldolase: deoC (P8A21_25090).
Deoxyribose <=> 2-Deoxy-D-ribose 5-phosphate. 2-Deoxy-D-ribose 5-phosphate + ADP <=> Deoxyribose + ATP (R02750, EC 2.7.1.15). Catalysed by ribokinase: rbsK.

## Modules complete in this genome
Pentose phosphate pathway (Pentose phosphate cycle) (M00004)
PRPP biosynthesis, ribose-5P => PRPP (M00005)
Pentose phosphate pathway, oxidative phase, glucose-6P => ribulose-5P (M00006)
Pentose phosphate pathway, non-oxidative phase, fructose-6P => ribose-5P (M00007)
